UMP biosynthesis via salvage pathway in Lentilactobacillus otakiensis DSM 19908 = JCM 15040

Class: Pyrimidine metabolism. Proteins placed by automatic annotation (unreviewed entries).

Sub-pathway: UMP from uracil
Step 1 of 1: uracil phosphoribosyltransferase (EC 2.4.2.9). Genes: upp (LOT_0569, S4NJA8)
  UMP + diphosphate = 5-phospho-alpha-D-ribose 1-diphosphate + uracil [RHEA:13017]

Sub-pathway: UMP from uridine
Step 1 of 1: uridine/cytidine kinase (EC 2.7.1.48). Genes: udk (LOT_0249, S4NI67)
  uridine + ATP = UMP + ADP + H(+) [RHEA:16825]
  cytidine + ATP = CMP + ADP + H(+) [RHEA:24674]
